Pathway: Exopolysaccharide biosynthesis - Metabacillus endolithicus
KEGG pathway menl00543
Organism: Metabacillus endolithicus (Prokaryotes > Bacteria > Bacilli > Metabacillus)
Derived from the reference map by orthology, which does not show that the pathway is active here.
Class: Metabolism > Glycan biosynthesis and metabolism

## Genes
cysE (MVE64_14090): serine O-acetyltransferase [K00640; EC 2.3.1.30]
